One subsystem of Gut microbiome atlas model msp_1814, a genome-scale metabolic model of unclassified Parabacteroides (metagenomic species pangenome msp_1814): 4 reactions.
The model file names no subsystems; reactions are grouped by the subsystem or pathway that their identifiers have in BiGG, VMH, KEGG or MetaCyc, so a group may be only a fragment of its pathway.

reaction | equation | compartment | EC | gene rule | PMID
Taurocholate amidohydrolase | H2O + Taurocholate <-> Taurine + Cholate | cytosol | 3.5.1.24 | - | -
chenodeoxycholoyltaurine amidohydrolase | H2O + Taurochenodeoxycholate <-> Taurine + Chenodiol | cytosol | 3.5.1.24, 3.5.1.74 | - | -
Glycochenodeoxycholate amidohydrolase | H2O + Glycochenodeoxycholate <-> Glycine + Chenodiol | cytosol | 3.5.1.24 | - | -
Glycocholate amidohydrolase | H2O + Glycocholate <-> Glycine + Cholate | cytosol | 3.5.1.24 | - | -

Subsystem: Primary bile acid biosynthesis